Adenosylcobalamin biosynthesis in Streptomyces solincola

Class: Cofactor biosynthesis. Proteins placed by automatic annotation (unreviewed entries).

Sub-pathway: cob(II)yrinate a,c-diamide from precorrin-2 (aerobic route)
Step 9 of 10: hydrogenobyrinic acid a,c-diamide synthase (glutamine-hydrolyzing) (EC 6.3.5.9). Genes: cobB (C6N75_08245, A0A2S9PZ28)
  hydrogenobyrinate + 2 L-glutamine + 2 ATP + 2 H2O = hydrogenobyrinate a,c-diamide + 2 L-glutamate + 2 ADP + 2 phosphate + 2 H(+) [RHEA:12544]

Sub-pathway: cob(II)yrinate a,c-diamide from sirohydrochlorin (anaerobic route)
Step 6 of 10: cobalt-precorrin-5B (C(1))-methyltransferase (EC 2.1.1.195). Genes: cbiD (C6N75_26040, A0A2S9PPM8)
  Co-precorrin-5B + S-adenosyl-L-methionine = Co-precorrin-6A + S-adenosyl-L-homocysteine [RHEA:26285]

Sub-pathway: adenosylcobalamin from cob(II)yrinate a,c-diamide
Step 2 of 7: corrinoid adenosyltransferase (EC 2.5.1.17). Genes: C6N75_24185 (A0A2S9PQM9)
  2 cob(II)yrinate a,c diamide + reduced [electron-transfer flavoprotein] + 2 ATP = 2 adenosylcob(III)yrinate a,c-diamide + 2 triphosphate + oxidized [electron-transfer flavoprotein] + 3 H(+) [RHEA:11528]
  2 cob(II)alamin + reduced [electron-transfer flavoprotein] + 2 ATP = 2 adenosylcob(III)alamin + 2 triphosphate + oxidized [electron-transfer flavoprotein] + 3 H(+) [RHEA:28671]
Step 5 of 7: adenosylcobinamide-phosphate guanylyltransferase (EC 2.7.7.62); adenosylcobinamide kinase (EC 2.7.1.156). Genes: C6N75_25760 (A0A2S9PPS2)
  adenosylcob(III)inamide phosphate + GTP + H(+) = adenosylcob(III)inamide-GDP + diphosphate [RHEA:22712]
  adenosylcob(III)inamide + GTP = adenosylcob(III)inamide phosphate + GDP + H(+) [RHEA:15765]
  adenosylcob(III)inamide + ATP = adenosylcob(III)inamide phosphate + ADP + H(+) [RHEA:15769]
Step 7 of 7: adenosylcobinamide-GDP ribazoletransferase (EC 2.7.8.26). Genes: cobS (C6N75_26605, A0A2S9PPC3)
  alpha-ribazole 5'-phosphate + adenosylcob(III)inamide-GDP = adenosylcob(III)alamin 5'-phosphate + GMP + H(+) [RHEA:23560]
  alpha-ribazole + adenosylcob(III)inamide-GDP = adenosylcob(III)alamin + GMP + H(+) [RHEA:16049]

Not placed at a step:
Other members. Genes: C6N75_26035 (A0A2S9PPM0), C6N75_26030 (A0A2S9PPN2), C6N75_26025 (A0A2S9PPN4), C6N75_19430 (A0A2S9PT51), cbiM (C6N75_09585, A0A2S9PY34), cbiN (C6N75_09590, A0A2S9PY44), cobD (C6N75_08265, A0A2S9PZ43), cobQ (C6N75_08260, A0A2S9PZA7)
